Fatty acids biosynthesis in Clostridioides difficile 630

Genome GCF_000009205.2 (Clostridia); 13 of 15 orthologous groups present.

- AccA, Acetyl-CoA carboxylase alpha subunit (COG0825; EC 6.4.1.2): CD630_RS10490 (WP_009889903.1, 314 aa)
- AccB, Biotin carboxyl carrier protein (COG0511): CD630_RS10505 (WP_003428740.1, 150 aa)
- AccD, Acetyl-CoA carboxylase beta subunit (COG0777; EC 6.4.1.2): CD630_RS10495 (WP_003424064.1, 284 aa)
- FabD, Malonyl CoA-acyl carrier protein transacylase (COG0331; EC 2.3.1.39): CD630_RS06590 (WP_011861134.1, 316 aa)
- FabH, 3-oxoacyl-[acyl-carrier-protein] synthase III (COG0332; EC 2.3.1.41;EC 2.3.1.180): CD630_RS06580 (WP_003438099.1, 328 aa), CD630_RS12655 (WP_009897537.1, 510 aa)
- FabG, 3-oxoacyl-[acyl-carrier-protein] reductase (COG1028; EC 1.1.1.100): CD630_RS00595 (WP_011860631.1, 262 aa), CD630_RS04430 (WP_009895815.1, 257 aa), CD630_RS06595 (WP_003428442.1, 249 aa), CD630_RS13820 (WP_009897780.1, 245 aa), CD630_RS14325 (WP_009890906.1, 258 aa)
- FabA, 3-hydroxymyristoyl/3-hydroxydecanoyl-[acyl carrier protein] dehydratase (COG0764; EC 4.2.1.59): CD630_RS01155 (WP_003420731.1, 142 aa)
- FabB, 3-oxoacyl-[acyl-carrier-protein] synthase (COG0304; EC 2.3.1.41): CD630_RS06605 (WP_003438103.1, 412 aa)
- PaaJ, Acetyl-CoA acetyltransferase (COG0183; EC 2.3.1.9): CD630_RS05915 (WP_009888868.1, 391 aa), CD630_RS14310 (WP_011861636.1, 392 aa), CD630_RS15870 (WP_011861765.1, 378 aa)
- FadB, 3-hydroxyacyl-CoA dehydrogenase (COG1250; EC 1.1.1.35): CD630_RS05910 (WP_003418897.1, 281 aa)
- CaiD, Enoyl-CoA hydratase/carnithine racemase (COG1024; EC 4.2.1.17;EC 4.2.1.149): CD630_RS04590 (WP_009888600.1, 264 aa), CD630_RS05905 (WP_011861082.1, 265 aa)
- CaiA, Acyl-CoA dehydrogenase (COG1960; EC 1.3.99.-): CD630_RS02545 (WP_003427762.1, 377 aa), CD630_RS04605 (WP_003437554.1, 380 aa), CD630_RS05890 (WP_003418888.1, 378 aa)
- AcpP, Acyl carrier protein (COG0236): CD630_RS05930 (WP_003418905.1, 75 aa), CD630_RS06600 (WP_003419132.1, 74 aa), CD630_RS15225 (WP_011861715.1, 76 aa)
Not found in this genome: AccC (COG0439), FabI (COG0623)
